Lipid metabolism > lipid trafficking > endoplasmic reticulum-plasma membrane lipid transfer
Erigeron canadensis, MapMan bin assignment (PLAZA 5.0)

Identifier: 5.8.1
Parent bin: Lipid metabolism > lipid trafficking
Child terms with annotated genes: Lipid metabolism > lipid trafficking > endoplasmic reticulum-plasma membrane lipid transfer > lipid transfer protein (ORP3a) (2); Lipid metabolism > lipid trafficking > endoplasmic reticulum-plasma membrane lipid transfer > endoplasmic reticulum-plasma membrane tethering protein (SYTa/b/c) (5)

Lipid metabolism > lipid trafficking > endoplasmic reticulum-plasma membrane lipid transfer > lipid transfer protein (ORP3a) (2):
ECA236G1393, ECA240G2865

Lipid metabolism > lipid trafficking > endoplasmic reticulum-plasma membrane lipid transfer > endoplasmic reticulum-plasma membrane tethering protein (SYTa/b/c) (5):
- ECA232G1536
- ECA233G0196
- ECA233G1080
- ECA233G5594
- ECA246G0512
